# Citrate cycle (TCA cycle) - Kwoniella shivajii
KEGG pathway ksh00020
Organism: Kwoniella shivajii (Eukaryotes > Fungi > Basidiomycetes > Tremellomycetes)
Projected from a reference pathway through KEGG orthologs, so not all of it need apply to this organism.
Class: Metabolism > Carbohydrate metabolism

The citrate cycle (TCA cycle, Krebs cycle) is an important aerobic pathway for the final steps of the oxidation of carbohydrates and fatty acids. The cycle starts with acetyl-CoA, the activated form of acetate, derived from glycolysis and pyruvate oxidation for carbohydrates and from beta oxidation of fatty acids. The two-carbon acetyl group in acetyl-CoA is transferred to the four-carbon compound of oxaloacetate to form the six-carbon compound of citrate. In a series of reactions two carbons in citrate are oxidized to CO2 and the reaction pathway supplies NADH for use in the oxidative phosphorylation and other metabolic processes. The pathway also supplies important precursor metabolites including 2-oxoglutarate. At the end of the cycle the remaining four-carbon part is transformed back to oxaloacetate. According to the genome sequence data, many organisms seem to lack genes for the full cycle, but contain genes for specific segments.

## Citrate cycle (TCA cycle, Krebs cycle) (module M00009, complete in this genome)
Step 1: Acetyl-CoA + Oxaloacetate <=> Citrate. Citrate + CoA <=> Acetyl-CoA + H2O + Oxaloacetate (R00351, EC 2.3.3.1). Catalysed by citrate synthase: IL334_003120 (87955251).
Step 2: Citrate <=> Isocitrate. Citrate <=> cis-Aconitate + H2O (R01325, EC 4.2.1.3). Catalysed by aconitate hydratase: IL334_004698 (87956829). Then: Isocitrate <=> cis-Aconitate + H2O (R01900, EC 4.2.1.3). Catalysed by aconitate hydratase: IL334_004698. Alternatively: Citrate <=> Isocitrate (R01324, EC 4.2.1.3). Catalysed by aconitate hydratase: IL334_004698.
Step 3: Isocitrate => 2-Oxoglutarate. Isocitrate + NADP+ <=> Oxalosuccinate + NADPH + H+ (R01899, EC 1.1.1.42). Catalysed by isocitrate dehydrogenase: IL334_004251 (87956382). Then: Oxalosuccinate <=> 2-Oxoglutarate + CO2 (R00268, EC 1.1.1.42). Catalysed by isocitrate dehydrogenase: IL334_004251. Alternatively: Isocitrate + NADP+ <=> 2-Oxoglutarate + CO2 + NADPH + H+ (R00267, EC 1.1.1.42). Catalysed by isocitrate dehydrogenase: IL334_004251. Alternatively: Isocitrate + NAD+ <=> 2-Oxoglutarate + CO2 + NADH + H+ (R00709, EC 1.1.1.41). Catalysed by isocitrate dehydrogenase (NAD+): IL334_000141 (87952272), IL334_001519 (87953650).
Step 4: 2-Oxoglutarate + Enzyme N6-(lipoyl)lysine => [Dihydrolipoyllysine-residue succinyltransferase] S-succinyldihydrolipoyllysine. 2-Oxoglutarate + Thiamin diphosphate <=> 3-Carboxy-1-hydroxypropyl-ThPP + CO2 (R00621, EC 1.2.4.2). Catalysed by 2-oxoglutarate dehydrogenase E1 component: IL334_004001 (87956132). Then: 3-Carboxy-1-hydroxypropyl-ThPP + Enzyme N6-(lipoyl)lysine <=> [Dihydrolipoyllysine-residue succinyltransferase] S-succinyldihydrolipoyllysine + Thiamin diphosphate (R03316, EC 1.2.4.2). Catalysed by 2-oxoglutarate dehydrogenase E1 component: IL334_004001. Alternatively: 2-Oxoglutarate + Enzyme N6-(lipoyl)lysine <=> [Dihydrolipoyllysine-residue succinyltransferase] S-succinyldihydrolipoyllysine + CO2 (R01700, EC 1.2.4.2). Catalysed by 2-oxoglutarate dehydrogenase E1 component: IL334_004001.
Step 5: [Dihydrolipoyllysine-residue succinyltransferase] S-succinyldihydrolipoyllysine <=> Succinyl-CoA + Enzyme N6-(dihydrolipoyl)lysine. Succinyl-CoA + Enzyme N6-(dihydrolipoyl)lysine <=> CoA + [Dihydrolipoyllysine-residue succinyltransferase] S-succinyldihydrolipoyllysine (R02570, EC 2.3.1.61). Catalysed by 2-oxoglutarate dehydrogenase E2 component (dihydrolipoamide succinyltransferase): IL334_003906 (87956037).
Step 6: Enzyme N6-(dihydrolipoyl)lysine <=> Enzyme N6-(lipoyl)lysine. Enzyme N6-(dihydrolipoyl)lysine + NAD+ <=> Enzyme N6-(lipoyl)lysine + NADH + H+ (R07618, EC 1.8.1.4). Catalysed by dihydrolipoyl dehydrogenase: IL334_001953 (87954084).
Step 7: Succinyl-CoA <=> Succinate. GTP + Succinate + CoA <=> GDP + Orthophosphate + Succinyl-CoA (R00432, EC 6.2.1.4). Catalysed by succinyl-CoA synthetase alpha subunit: IL334_005622 (87957753); succinyl-CoA synthetase beta subunit: IL334_007523 (87959653). Alternatively: ITP + Succinate + CoA <=> IDP + Orthophosphate + Succinyl-CoA (R00727, EC 6.2.1.4). Catalysed by succinyl-CoA synthetase alpha subunit: IL334_005622; succinyl-CoA synthetase beta subunit: IL334_007523.
Step 8: Succinate <=> Fumarate. Quinone + Succinate <=> Hydroquinone + Fumarate (R02164, EC 1.3.5.1). Catalysed by succinate dehydrogenase (ubiquinone) flavoprotein subunit: IL334_007318 (87959448); succinate dehydrogenase (ubiquinone) iron-sulfur subunit: IL334_006727 (87958857); succinate dehydrogenase (ubiquinone) cytochrome b560 subunit: IL334_003459 (87955590); succinate dehydrogenase (ubiquinone) membrane anchor subunit: IL334_003861 (87955992).
Step 9: Fumarate <=> (S)-Malate. (S)-Malate <=> Fumarate + H2O (R01082, EC 4.2.1.2). Catalysed by fumarate hydratase, class II: IL334_002500 (87954631).
Step 10: (S)-Malate <=> Oxaloacetate. (S)-Malate + NAD+ <=> Oxaloacetate + NADH + H+ (R00342, EC 1.1.1.37). Catalysed by malate dehydrogenase: IL334_006666 (87958796), IL334_006726 (87958856).

## Pyruvate oxidation, pyruvate => acetyl-CoA (module M00307, complete in this genome)
Step 1: Pyruvate + Thiamin diphosphate => 2-(alpha-Hydroxyethyl)thiamine diphosphate. Pyruvate + Thiamin diphosphate <=> 2-(alpha-Hydroxyethyl)thiamine diphosphate + CO2 (R00014, EC 1.2.4.1). Catalysed by pyruvate dehydrogenase E1 component subunit alpha: IL334_002206 (87954337); pyruvate dehydrogenase E1 component subunit beta: IL334_006850 (87958980).
Step 2: 2-(alpha-Hydroxyethyl)thiamine diphosphate + Enzyme N6-(lipoyl)lysine <=> [Dihydrolipoyllysine-residue acetyltransferase] S-acetyldihydrolipoyllysine + Thiamin diphosphate (R03270, EC 1.2.4.1). Catalysed by pyruvate dehydrogenase E1 component subunit alpha: IL334_002206; pyruvate dehydrogenase E1 component subunit beta: IL334_006850.
Step 3: [Dihydrolipoyllysine-residue acetyltransferase] S-acetyldihydrolipoyllysine <=> Acetyl-CoA + Enzyme N6-(dihydrolipoyl)lysine. Acetyl-CoA + Enzyme N6-(dihydrolipoyl)lysine <=> CoA + [Dihydrolipoyllysine-residue acetyltransferase] S-acetyldihydrolipoyllysine (R02569, EC 2.3.1.12). Catalysed by pyruvate dehydrogenase E2 component (dihydrolipoyllysine-residue acetyltransferase): IL334_004555 (87956686).
- Alternative to steps 1-3: Pyruvate => Acetyl-CoA. Pyruvate + CoA + NAD+ <=> Acetyl-CoA + CO2 + NADH + H+ (R00209, EC 1.2.1.104). Catalysed by pyruvate dehydrogenase E1 component subunit alpha: IL334_002206; pyruvate dehydrogenase E1 component subunit beta: IL334_006850; dihydrolipoyl dehydrogenase: IL334_001953; pyruvate dehydrogenase E2 component (dihydrolipoyllysine-residue acetyltransferase): IL334_004555.
Step 4: Enzyme N6-(dihydrolipoyl)lysine <=> Enzyme N6-(lipoyl)lysine. Reaction R07618 (IL334_001953), as in step 6 of module M00009.

## Further reactions
- Acetyl-CoA + Oxaloacetate <=> Citrate. ATP + Citrate + CoA <=> ADP + Orthophosphate + Acetyl-CoA + Oxaloacetate (R00352, EC 2.3.3.8). Catalysed by ATP citrate (pro-S)-lyase: IL334_001694 (87953825).
- Oxaloacetate => Phosphoenolpyruvate. ATP + Oxaloacetate <=> ADP + Phosphoenolpyruvate + CO2 (R00341, EC 4.1.1.49). Catalysed by phosphoenolpyruvate carboxykinase (ATP): IL334_007255 (87959385).
- Pyruvate => Oxaloacetate. ATP + Pyruvate + HCO3- <=> ADP + Orthophosphate + Oxaloacetate (R00344, EC 6.4.1.1). Catalysed by pyruvate carboxylase: IL334_006106 (87958236).

## Modules complete in this genome
- Citrate cycle, first carbon oxidation, oxaloacetate => 2-oxoglutarate (M00010)
- Citrate cycle, second carbon oxidation, 2-oxoglutarate => oxaloacetate (M00011)
- Gluconeogenesis, oxaloacetate => fructose-6P (M00003)
- Citrate cycle (TCA cycle, Krebs cycle) (M00009)
- Pyruvate oxidation, pyruvate => acetyl-CoA (M00307)
